GMP biosynthesis in Aliidongia dinghuensis

Class: Purine metabolism. Proteins placed by automatic annotation (unreviewed entries).

Sub-pathway: GMP from XMP (L-Gln route)
Step 1 of 1: GMP synthase (glutamine-hydrolyzing) (EC 6.3.5.2). Genes: guaA (GCM10011611_48100, A0A8J2YXH3)
  XMP + L-glutamine + ATP + H2O = GMP + L-glutamate + AMP + diphosphate + 2 H(+) [RHEA:11680]
